O-Antigen repeat unit biosynthesis - Selenomonas dianae
KEGG pathway sdia00542
Organism: Selenomonas dianae (Prokaryotes > Bacteria > other Bacillota > Selenomonas)
Genes are placed on KEGG's reference pathway by orthology. The organism may not use every step.
Class: Metabolism > Glycan biosynthesis and metabolism

O-antigen is a repetitive glycan polymer synthesized as the most variable part in the lipopolysaccharide (LPS) biosynthesis (map00541). Structural diversity of O-antigen repeat units results from genetic diversity as summarized here for completely sequenced Escherichia coli genomes, many of which are for pathogenic strains.

Genes
- QU667_01705: MraY family glycosyltransferase [K02851; EC 2.7.8.33, 2.7.8.35]
